Organism: Marchantia polymorpha
Source: MapMan bin assignment (MapMan store resource 538)

Tryptophan aminotransferase (1):
mapoly0032s0124

Flavin-dependent monooxygenase (5):
mapoly0010s0220, mapoly0048s0052, mapoly0063s0040, mapoly0127s0005, mapoly1575s0001

MapMan bin: Phytohormone action > auxin > biosynthesis > indole-3-pyruvic acid (IPyA) pathway
Identifier: 11.2.1.1
Parent bin: Phytohormone action > auxin > biosynthesis
Child terms with annotated genes: Phytohormone action > auxin > biosynthesis > indole-3-pyruvic acid (IPyA) pathway > tryptophan aminotransferase (1); Phytohormone action > auxin > biosynthesis > indole-3-pyruvic acid (IPyA) pathway > flavin-dependent monooxygenase (YUCCA) (5)
